1,4-dihydroxy-2-naphthoate biosynthesis in Rhodonellum psychrophilum GCM71 = DSM 17998

Class: Quinol/quinone metabolism. Proteins placed by automatic annotation (unreviewed entries).

Sub-pathway: 1,4-dihydroxy-2-naphthoate from chorismate
Step 2 of 7: 2-succinyl-5-enolpyruvyl-6-hydroxy-3-cyclohexene-1-carboxylic-acid synthase (EC 2.2.1.9). Genes: menD (P872_02620, U5C673)
  isochorismate + 2-oxoglutarate + H(+) = 5-enolpyruvoyl-6-hydroxy-2-succinyl-cyclohex-3-ene-1-carboxylate + CO2 [RHEA:25593]
Step 6 of 7: 1,4-dihydroxy-2-naphthoyl-CoA synthase (EC 4.1.3.36). Genes: menB (P872_15265, U5C5D0)
  2-succinylbenzoyl-CoA + H(+) = 1,4-dihydroxy-2-naphthoyl-CoA + H2O [RHEA:26562]
